Glycine, serine and threonine metabolism - Homoserinimonas hongtaonis
KEGG pathway salc00260
Organism: Homoserinimonas hongtaonis (Prokaryotes > Bacteria > Actinomycetota > Homoserinimonas)
Derived from the reference map by orthology, which does not show that the pathway is active here.
Class: Metabolism > Amino acid metabolism

Threonine biosynthesis, aspartate => homoserine => threonine (module M00018, complete in this genome)
1. L-Aspartate => 4-Phospho-L-aspartate. ATP + L-Aspartate <=> ADP + 4-Phospho-L-aspartate (R00480, EC 2.7.2.4). Catalysed by aspartate kinase: C2138_10410.
2. 4-Phospho-L-aspartate => L-Aspartate 4-semialdehyde. L-Aspartate 4-semialdehyde + Orthophosphate + NADP+ <=> 4-Phospho-L-aspartate + NADPH + H+ (R02291, EC 1.2.1.11). Catalysed by aspartate-semialdehyde dehydrogenase: C2138_10405.
3. L-Aspartate 4-semialdehyde <=> L-Homoserine. L-Homoserine + NAD+ <=> L-Aspartate 4-semialdehyde + NADH + H+ (R01773, EC 1.1.1.3). Catalysed by homoserine dehydrogenase: C2138_03970. Alternatively: L-Homoserine + NADP+ <=> L-Aspartate 4-semialdehyde + NADPH + H+ (R01775, EC 1.1.1.3). Catalysed by homoserine dehydrogenase: C2138_03970.
4. L-Homoserine => O-Phospho-L-homoserine. ATP + L-Homoserine <=> ADP + O-Phospho-L-homoserine (R01771, EC 2.7.1.39). Catalysed by homoserine kinase: C2138_03980.
5. O-Phospho-L-homoserine => L-Threonine. O-Phospho-L-homoserine + H2O <=> L-Threonine + Orthophosphate (R01466, EC 4.2.3.1). Catalysed by threonine synthase: C2138_03975, C2138_04215.

Serine biosynthesis, glycerate-3P => serine (module M00020, complete in this genome)
1. 3-Phospho-D-glycerate <=> 3-Phosphonooxypyruvate. 3-Phospho-D-glycerate + NAD+ <=> 3-Phosphonooxypyruvate + NADH + H+ (R01513, EC 1.1.1.95). Catalysed by D-3-phosphoglycerate dehydrogenase / 2-oxoglutarate reductase: C2138_09250.
2. 3-Phosphonooxypyruvate <=> O-Phospho-L-serine. O-Phospho-L-serine + 2-Oxoglutarate <=> 3-Phosphonooxypyruvate + L-Glutamate (R04173, EC 2.6.1.52). Catalysed by phosphoserine aminotransferase: C2138_01745.
3. O-Phospho-L-serine => L-Serine. O-Phospho-L-serine + H2O <=> L-Serine + Orthophosphate (R00582, EC 3.1.3.3). Catalysed by phosphoserine phosphatase: serB (C2138_06380).

Glycine cleavage system (module M00621, complete in this genome)
1. Glycine + Lipoylprotein <=> [Protein]-S8-aminomethyldihydrolipoyllysine + CO2 (R03425, EC 1.4.4.2). Catalysed by glycine cleavage system P protein (glycine dehydrogenase): gcvP (C2138_09470).
2. [Protein]-S8-aminomethyldihydrolipoyllysine + Tetrahydrofolate <=> Dihydrolipoylprotein + 5,10-Methylenetetrahydrofolate + Ammonia (R04125, EC 2.1.2.10). Catalysed by glycine cleavage system T protein (aminomethyltransferase): gcvT (C2138_09480).
3. Dihydrolipoylprotein => Lipoylprotein. Dihydrolipoylprotein + NAD+ <=> Lipoylprotein + NADH + H+ (R03815, EC 1.8.1.4). Catalysed by dihydrolipoyl dehydrogenase: lpdA (C2138_07110).
4. From the substrate of step 2: Glycine + Tetrahydrofolate => Ammonia + 5,10-Methylenetetrahydrofolate. Glycine + Tetrahydrofolate + NAD+ <=> 5,10-Methylenetetrahydrofolate + Ammonia + CO2 + NADH + H+ (R01221, EC 1.4.1.27). Catalysed by glycine cleavage system P protein (glycine dehydrogenase): gcvP; dihydrolipoyl dehydrogenase: lpdA; glycine cleavage system T protein (aminomethyltransferase): gcvT; glycine cleavage system H protein: gcvH (C2138_09475).

Further reactions
- Glycine <=> L-Serine. 5,10-Methylenetetrahydrofolate + Glycine + H2O <=> Tetrahydrofolate + L-Serine (R00945, EC 2.1.2.1). Catalysed by glycine hydroxymethyltransferase: C2138_01405.
- L-Serine => Pyruvate. L-Serine <=> Pyruvate + Ammonia (R00220, EC 4.3.1.19). Catalysed by threonine dehydratase: C2138_09740.
- L-Serine + L-Homocysteine => L-Cystathionine. L-Serine + L-Homocysteine <=> L-Cystathionine + H2O (R01290, EC 4.2.1.22). Catalysed by cystathionine beta-synthase: C2138_10605.
- Betaine aldehyde => Betaine. Betaine aldehyde + NAD+ + H2O <=> Betaine + NADH + 2 H+ (R02565, EC 1.2.1.8). Catalysed by betaine-aldehyde dehydrogenase: C2138_00885.
- Betaine aldehyde => Betaine. Betaine aldehyde + NADP+ + H2O <=> Betaine + NADPH + 2 H+ (R02566, EC 1.2.1.8). Catalysed by betaine-aldehyde dehydrogenase: C2138_00885.
- L-Threonine <=> Glycine. L-Threonine <=> Glycine + Acetaldehyde (R00751, EC 4.1.2.48). Catalysed by threonine aldolase: C2138_12625.
- Aminoacetone => Methylglyoxal. Aminoacetone + H2O + Oxygen <=> Methylglyoxal + Ammonia + Hydrogen peroxide (R02529, EC 1.4.3.21). Catalysed by primary-amine oxidase: C2138_02765.
- Glycine <=> L-Allothreonine. L-Allothreonine <=> Glycine + Acetaldehyde (R06171, EC 4.1.2.48). Catalysed by threonine aldolase: C2138_12625.
- L-Threonine => 2-Oxobutanoate. L-Threonine <=> 2-Oxobutanoate + Ammonia (R00996, EC 4.3.1.19). Catalysed by threonine dehydratase: C2138_09740.
- L-Serine => L-Cysteine. L-Serine + Hydrogen sulfide <=> L-Cysteine + H2O (R00891, EC 4.2.1.22). Catalysed by cystathionine beta-synthase: C2138_10605.
- L-Serine => L-Tryptophan. L-Serine + Indoleglycerol phosphate <=> L-Tryptophan + D-Glyceraldehyde 3-phosphate + H2O (R02722, EC 4.2.1.20). Catalysed by tryptophan synthase alpha chain: C2138_06630; tryptophan synthase beta chain: trpB (C2138_06635).
- 2-Phospho-D-glycerate <=> 3-Phospho-D-glycerate (R01518, EC 5.4.2.11). Catalysed by 2,3-bisphosphoglycerate-dependent phosphoglycerate mutase: C2138_01575.

Modules complete in this genome
- Serine biosynthesis, glycerate-3P => serine (M00020)
- Threonine biosynthesis, aspartate => homoserine => threonine (M00018)
- Glycine cleavage system (M00621)
